Organism: Actinosynnema pretiosum. Proteins placed by automatic annotation (unreviewed entries).

Other members. Genes: CNX65_26685 (A0A290ZBP4), pgsA (CNX65_28425, A0A290ZCN1)

Pathway: phospholipid metabolism (lipid metabolism) in Actinosynnema pretiosum.
